Organism: Malus domestica
Source: MapMan bin assignment (PLAZA 5.0)

M24-class methionyl (7):
MD13G1046000, MD07G1118400, MD02G1206000, MD07G1118600, MD02G1169900, MD07G1118500, MD16G1047600

M24-class methionyl (1):
MD17G1285400

M17-class leucyl (5):
MD00G1071000, MD00G1071100, MD02G1007600, MD13G1251700, MD15G1066200

M18-class aspartyl (5):
MD02G1255800, MD06G1145400, MD07G1065400, MD08G1033700, MD14G1160100

M1-class neutral/aromatic-hydroxyl amino acid (13):
MD01G1113900, MD01G1114100, MD06G1086400, MD07G1182000, MD08G1066400, MD08G1066500, MD08G1067400, MD09G1070300, MD09G1187200, MD10G1090900, MD14G1107600, MD15G1054400, MD15G1098900

M20-class IAA-amino acid hydrolase (16):
MD01G1229800, MD02G1072200, MD08G1161700, MD09G1197800, MD12G1032400, MD13G1086300, MD14G1032600, MD14G1032800, MD14G1032900, MD14G1033000, MD14G1033100, MD15G1202000, MD15G1226800, MD15G1346800, MD16G1085700, MD17G1178700

MapMan bin: Protein homeostasis > proteolysis > metallopeptidase activities > aminopeptidase activities
Identifier: 19.4.5.6
Parent bin: Protein homeostasis > proteolysis > metallopeptidase activities
Child terms with annotated genes: Protein homeostasis > proteolysis > metallopeptidase activities > aminopeptidase activities > M24-class methionyl aminopeptidase (MAP1) (7); Protein homeostasis > proteolysis > metallopeptidase activities > aminopeptidase activities > M24-class methionyl aminopeptidase (MAP2) (1); Protein homeostasis > proteolysis > metallopeptidase activities > aminopeptidase activities > M17-class leucyl aminopeptidase (LAP) (5); Protein homeostasis > proteolysis > metallopeptidase activities > aminopeptidase activities > M18-class aspartyl aminopeptidase (DAP) (5); Protein homeostasis > proteolysis > metallopeptidase activities > aminopeptidase activities > M1-class neutral/aromatic-hydroxyl amino acid aminopeptidase (13); Protein homeostasis > proteolysis > metallopeptidase activities > aminopeptidase activities > M20-class IAA-amino acid hydrolase (16)
